Cagra.4395s0068 targets
Capsella grandiflora, PlantRegMap

Method: promoter motif matches that lie in conserved elements or pass the FunTFBS conservation filter

Targets with a functional binding site (FunTFBS) (14):
Cagra.0932s0015 Cagra.1305s0002 Cagra.0993s0013 Cagra.0228s0047 Cagra.0050s0084 Cagra.0751s0018 Cagra.5105s0003 Cagra.0248s0126 Cagra.1642s0081 Cagra.3356s0037 Cagra.1504s0022 Cagra.5862s0023 Cagra.2991s0028 Cagra.0897s0045

Targets with a motif in a conserved element (214):
Cagra.0007s0070, Cagra.0007s0071, Cagra.0026s0043, Cagra.0026s0054, Cagra.0050s0100, Cagra.0056s0012, Cagra.0062s0034, Cagra.0084s0038, Cagra.0084s0039, Cagra.0147s0064, Cagra.0157s0007, Cagra.0179s0041, Cagra.0202s0028, Cagra.0259s0017, Cagra.0288s0006, Cagra.0288s0007, Cagra.0301s0058, Cagra.0301s0111, Cagra.0316s0007, Cagra.0334s0032, Cagra.0380s0071, Cagra.0402s0079, Cagra.0454s0014, Cagra.0483s0008, Cagra.0483s0009,
Cagra.0495s0056, Cagra.0495s0065, Cagra.0503s0010, Cagra.0558s0002, Cagra.0562s0048, Cagra.0566s0001, Cagra.0568s0066, Cagra.0568s0135, Cagra.0594s0009, Cagra.0596s0048, Cagra.0605s0026, Cagra.0605s0043, Cagra.0605s0044, Cagra.0605s0090, Cagra.0612s0051, Cagra.0613s0008, Cagra.0613s0009, Cagra.0629s0005, Cagra.0666s0042, Cagra.0706s0004, Cagra.0712s0009, Cagra.0812s0024, Cagra.0821s0005, Cagra.0824s0006, Cagra.0824s0007,
Cagra.0844s0017, Cagra.0844s0050, Cagra.0860s0011, Cagra.0860s0033, Cagra.0891s0010, Cagra.0891s0024, Cagra.0906s0011, Cagra.0914s0008, Cagra.0917s0050, Cagra.0922s0011, Cagra.0925s0029, Cagra.0925s0053, Cagra.0926s0095, Cagra.0951s0002, Cagra.0952s0002, Cagra.0990s0006, Cagra.0993s0074, Cagra.1013s0040, Cagra.10304s0010, Cagra.10304s0011, Cagra.1036s0062, Cagra.1043s0007, Cagra.10726s0007, Cagra.1074s0001, Cagra.1080s0016,
Cagra.1085s0021, Cagra.1085s0047, Cagra.1085s0067, Cagra.1085s0075, Cagra.10957s0003, Cagra.1097s0001, Cagra.1110s0005, Cagra.1157s0008, Cagra.11598s0007, Cagra.1194s0073, Cagra.1202s0013, Cagra.1232s0015, Cagra.1262s0004, Cagra.1264s0011, Cagra.12929s0002, Cagra.1310s0008, Cagra.1310s0012, Cagra.1317s0069, Cagra.13424s0004, Cagra.1361s0018, Cagra.1372s0033, Cagra.1383s0058, Cagra.1383s0083, Cagra.14303s0002, Cagra.14503s0003,
Cagra.1517s0003, Cagra.1517s0004, Cagra.15822s0013, Cagra.1597s0006, Cagra.1642s0059, Cagra.1655s0021, Cagra.1655s0056, Cagra.1670s0024, Cagra.1671s0040, Cagra.1671s0172, Cagra.1671s0258, Cagra.1671s0292, Cagra.1696s0022, Cagra.1742s0040, Cagra.1772s0035, Cagra.1822s0047, Cagra.1889s0018, Cagra.1952s0028, Cagra.1961s0014, Cagra.1961s0033, Cagra.1981s0013, Cagra.1981s0035, Cagra.2007s0023, Cagra.2007s0036, Cagra.20893s0005,
Cagra.2098s0069, Cagra.2175s0017, Cagra.2175s0039, Cagra.2179s0002, Cagra.2197s0004, Cagra.2236s0028, Cagra.2238s0095, Cagra.2238s0096, Cagra.2238s0097, Cagra.2240s0001, Cagra.2240s0002, Cagra.2252s0010, Cagra.2350s0068, Cagra.2418s0011, Cagra.2460s0035, Cagra.2471s0024, Cagra.2471s0038, Cagra.2471s0045, Cagra.2471s0050, Cagra.2515s0007, Cagra.2515s0032, Cagra.2515s0073, Cagra.2519s0030, Cagra.2564s0015, Cagra.2622s0024,
Cagra.2636s0022, Cagra.2641s0001, Cagra.2783s0001, Cagra.3359s0007, Cagra.3517s0004, Cagra.3517s0006, Cagra.3519s0002, Cagra.3519s0028, Cagra.3519s0029, Cagra.3527s0042, Cagra.3528s0012, Cagra.3528s0016, Cagra.3628s0006, Cagra.3641s0002, Cagra.3782s0010, Cagra.3790s0010, Cagra.3954s0013, Cagra.3954s0035, Cagra.4031s0041, Cagra.4222s0010, Cagra.4222s0013, Cagra.4235s0002, Cagra.4243s0002, Cagra.4243s0024, Cagra.4326s0004,
Cagra.4326s0015, Cagra.4354s0018, Cagra.4395s0011, Cagra.4395s0073, Cagra.4395s0125, Cagra.4395s0170, Cagra.4395s0191, Cagra.4396s0074, Cagra.4408s0005, Cagra.4610s0002, Cagra.4663s0002, Cagra.4923s0004, Cagra.4925s0001, Cagra.5059s0008, Cagra.5163s0001, Cagra.5224s0010, Cagra.5414s0002, Cagra.5414s0025, Cagra.5414s0026, Cagra.5414s0045, Cagra.5742s0013, Cagra.6186s0001, Cagra.6617s0002, Cagra.6617s0013, Cagra.6624s0008,
Cagra.6624s0031, Cagra.6738s0003, Cagra.6757s0007, Cagra.6845s0023, Cagra.6845s0053, Cagra.6845s0071, Cagra.7042s0002, Cagra.7254s0005, Cagra.7355s0004, Cagra.7623s0002, Cagra.7993s0007, Cagra.8563s0002, Cagra.8996s0016, Cagra.9217s0033
